A KEGG organism pathway
Organism: Cryptomeria japonica (Japanese cedar) (Eukaryotes > Plants > other Seed plants > Cypress family)
Genes are placed on KEGG's reference pathway by orthology. The organism may not use every step.

Interactions and regulation (reference wiring, genes placed by orthology)
* Key: -> activation, -| inhibition, => induced expression, =| repressed expression, --- binding, -+- dissociation, ..> indirect effect, -/- lost interaction, ... state change.
* 131078706 [OXI1] -> 131072944 [MPK6]; 131064122 [ANP1] (indirect effect)
* 131060927 [TMEM222] -> 131053474 [ETR]
* 131062656 [MKK3] -> 131072944 [MPK6] (phosphorylation)
* 131072944 [MPK6] -> 131032084 [EIN3] (phosphorylation)
* 131032084 [EIN3] => 131046782 [ERF1]/131046786 [ERF1]/131046821 [ERF1]
* 131046782 [ERF1]/131046786 [ERF1]/131046821 [ERF1] => 131070116 [CHIB]
* 131034792 [PYL]/131071436 [PYL] -| 131054643 [PP2C]/131078348 [PP2C]/131079754 [PP2C]
* 131054643 [PP2C]/131078348 [PP2C]/131079754 [PP2C] -| 131065830 [SNRK2]/131079605 [SNRK2]/131856096 [SNRK2] (dephosphorylation)
* 131028982 [EPF1_2] -> 131065810 [ER]/131066777 [ER]
* 131065810 [ER]/131066777 [ER] -> 131066474 [YDA]/131071301 [YDA]
* 131072944 [MPK6] -| 131031089 [SPCH] (phosphorylation)

Genes
* 131051021: calcium-binding protein CP1 [K02183]
* 131042597: brassinosteroid insensitive 1-associated receptor kinase 1 [K13416; EC 2.7.10.1, 2.7.11.1]
* 131052671: LRR receptor-like serine/threonine-protein kinase FLS2 [K13420; EC 2.7.11.1]
* 131073459: LRR receptor-like serine/threonine-protein kinase FLS2 [K13420; EC 2.7.11.1]
* 131073462: LRR receptor-like serine/threonine-protein kinase FLS2 [K13420; EC 2.7.11.1]
* 131029514: pathogenesis-related protein 1C-like [K13449]
* 131036784: pathogenesis-related protein 1C [K13449]
* 131036798: pathogenesis-related protein 1A [K13449]
* 131055041: pathogenesis-related protein 1A-like [K13449]
* 131058230: pathogenesis-related protein PRB1-2-like [K13449]
* 131875639: pathogenesis-related protein 1A-like [K13449]
* 131876016: pathogenesis-related protein PRMS-like [K13449]
* 131876018: pathogenesis-related protein PRB1-2-like [K13449]
* 131034792: abscisic acid receptor PYL4 [K14496]
* 131071436: abscisic acid receptor PYL2 [K14496]
* 131054643: probable protein phosphatase 2C 68 [K14497; EC 3.1.3.16]
* 131078348: probable protein phosphatase 2C 24 [K14497; EC 3.1.3.16]
* 131079754: protein phosphatase 2C 50 [K14497; EC 3.1.3.16]
* 131065830: serine/threonine-protein kinase SRK2A [K14498; EC 2.7.11.1]
* 131079605: serine/threonine-protein kinase SRK2A [K14498; EC 2.7.11.1]
* 131856096: serine/threonine-protein kinase SRK2A-like [K14498; EC 2.7.11.1]
* 131053474: ethylene receptor isoform X1 [K14509; EC 2.7.13.-]
* 131072944: mitogen-activated protein kinase 6 [K14512; EC 2.7.11.24]
* 131051360: ethylene-insensitive protein 2 [K14513]
* 131032084: ETHYLENE INSENSITIVE 3-like 1 protein [K14514]
* 131046782: ethylene-response factor C3-like [K14516]
* 131046786: ethylene-response factor C3-like [K14516]
* 131046821: ethylene-responsive transcription factor ERF095-like [K14516]
* 131063226: probable copper-transporting ATPase HMA5 [K17686; EC 7.2.2.8]
* 131070116: endochitinase isoform X1 [K20547; EC 3.2.1.14]
* 131071687: 5'-3' exoribonuclease 4 [K20553; EC 3.1.13.-]
* 131031089: transcription factor SPEECHLESS [K20558]
* 131070117: mitogen-activated protein kinase 4 [K20600; EC 2.7.11.24]
* 131064122: mitogen-activated protein kinase kinase kinase ANP1 [K20606; EC 2.7.11.25]
* 131062656: mitogen-activated protein kinase kinase 3 [K20607; EC 2.7.12.2]
* 131078706: serine/threonine-protein kinase OXI1 [K20714; EC 2.7.11.1]
* 131066474: mitogen-activated protein kinase kinase kinase YODA [K20717; EC 2.7.11.25]
* 131071301: mitogen-activated protein kinase kinase kinase YODA isoform X1 [K20717; EC 2.7.11.25]
* 131065810: LRR receptor-like serine/threonine-protein kinase SIK1 [K20718; EC 2.7.11.1]
* 131066777: LRR receptor-like serine/threonine-protein kinase SIK1 [K20718; EC 2.7.11.1]
* 131060927: transmembrane protein 222 [K20726]
* 131028982: protein EPIDERMAL PATTERNING FACTOR 2 [K20729]

Name of this pathway: MAPK signaling pathway - plant - Cryptomeria japonica (Japanese cedar)
KEGG pathway cjf04016
Class: Environmental Information Processing > Signal transduction
